Glutathione biosynthesis in Iodobacter ciconiae

Class: Sulfur metabolism. Proteins placed by automatic annotation (unreviewed entries).

Sub-pathway: glutathione from L-cysteine and L-glutamate
Step 2 of 2: glutathione synthase (EC 6.3.2.3). Genes: gshB (EJO50_14505, A0A3S8ZVW1)
  gamma-L-glutamyl-L-cysteine + glycine + ATP = glutathione + ADP + phosphate + H(+) [RHEA:13557]
